AGORA 1.03 Staphylococcus caprae C87: Ubiquinone and other terpenoid-quinone biosynthesis
Organism: Staphylococcus caprae C87
17 reactions and 8 genes.

reaction | equation | compartment | EC | gene rule | PMID
Hydroxybenzoate octaprenyltransferase | 4-hydroxybenzoate + all-trans-Octaprenyl diphosphate → 3-Octaprenyl-4-hydroxybenzoate + Diphosphate | cytosol | 2.5.1.39 | unknown gene | -
Octaprenyl-hydroxybenzoate decarboxylase | 3-Octaprenyl-4-hydroxybenzoate + H+ → 2-Octaprenylphenol + CO2 | cytosol | 4.1.1.98 | unknown gene | -
2-Octaprenylphenol hydroxylase (anaerobic) | 2-Octaprenylphenol + 2 ATP + 3 H2O + NAD+ → 2-Octaprenyl-6-hydroxyphenol + 2 ADP + 3 H+ + NADH + 2 phosphate | cytosol | - | - | -
2-octaprenyl-6-hydroxyphenol methylase | 2-Octaprenyl-6-hydroxyphenol + S-Adenosyl-L-methionine → 2-Octaprenyl-6-methoxyphenol + S-Adenosyl-L-homocysteine + H+ | cytosol | 2.1.1.222 | unknown gene | -
2-octaprenyl-6-methoxyphenol hydroxylase (anaerobic) | 2-Octaprenyl-6-methoxyphenol + 2 ATP + 3 H2O + NAD+ → 2-Octaprenyl-6-methoxy-1,4-benzoquinol + 2 ADP + 3 H+ + NADH + 2 phosphate | cytosol | - | - | -
2-Octaprenyl-6-methoxy-benzoquinol methylase | 2-Octaprenyl-6-methoxy-1,4-benzoquinol + S-Adenosyl-L-methionine → 2-Octaprenyl-3-methyl-6-methoxy- 1,4-benzoquinol + S-Adenosyl-L-homocysteine + H+ | cytosol | 2.1.1.201 | - | -
2-Octaprenyl-3-methyl-6-methoxy-1,4-benzoquinol hydroxylase (anaerobic) | 2-Octaprenyl-3-methyl-6-methoxy- 1,4-benzoquinol + 2 ATP + 3 H2O + NAD+ → 2-Octaprenyl-3-methyl-5-hydroxy-6-methoxy-1,4-benzoquinol + 2 ADP + 3 H+ + NADH + 2 phosphate | cytosol | - | - | -
3-Dimethylubiquinonol 3-methyltransferase | 2-Octaprenyl-3-methyl-5-hydroxy-6-methoxy-1,4-benzoquinol + S-Adenosyl-L-methionine → S-Adenosyl-L-homocysteine + H+ + Ubiquinol-8 | cytosol | 2.1.1.64 | - | -
S-adenosylmethione:2-demthylmenaquinone methyltransferase (menaquinone 8) | 2-Demethylmenaquinone 8 + S-Adenosyl-L-methionine ⇌ S-Adenosyl-L-homocysteine + H+ + Menaquinone 8 | cytosol | - | unknown gene | -
isochorismate synthase | chorismate ⇌ Isochorismate | cytosol | 5.4.4.2 | 435838.3.peg.535 | -
2-succinyl-5-enolpyruvyl-6-hydroxy-3-cyclohexene-1-carboxylic-acid synthase | 2-Oxoglutarate + H+ + Isochorismate → 2-Succinyl-5-enolpyruvyl-6-hydroxy-3-cyclohexene-1-carboxylate + CO2 | cytosol | - | 435838.3.peg.536 | -
2-succinyl-6-hydroxy-2,4-cyclohexadiene-1-carboxylate synthase | 2-Succinyl-5-enolpyruvyl-6-hydroxy-3-cyclohexene-1-carboxylate → 2-Succinyl-6-hydroxy-2,4-cyclohexadiene-1-carboxylate + pyruvate | cytosol | 4.2.99.20 | 435838.3.peg.537 | -
O-succinylbenzoate-CoA synthase | 2-Succinyl-6-hydroxy-2,4-cyclohexadiene-1-carboxylate → H2O + o-Succinylbenzoate | cytosol | 4.2.1.113 | 435838.3.peg.1246 | -
o-succinylbenzoate-CoA ligase | ATP + CoA + o-Succinylbenzoate → AMP + Diphosphate + O-Succinylbenzoyl-CoA | cytosol | 6.2.1.26 | 435838.3.peg.1247 | -
1,4-dihydroxy-2-naphthoyl-CoA synthase | H+ + O-Succinylbenzoyl-CoA → 1,4-Dihydroxy-2-naphthoyl-CoA + H2O | cytosol | - | 435838.3.peg.538 | -
naphthoate synthase | O-Succinylbenzoyl-CoA → CoA + 1,4-Dihydroxy-2-naphthoate | cytosol | 4.1.3.36 | g.1456.peg.1158 | -
1,4-dihydroxy-2-naphthoate octaprenyltransferase | 1,4-Dihydroxy-2-naphthoate + all-trans-Octaprenyl diphosphate → 2-Demethylmenaquinone 8 + CO2 + H+ + Diphosphate | cytosol | - | 435838.3.peg.534 | -

Genes: 435838.3.peg.534, 435838.3.peg.538, 435838.3.peg.535, g.1456.peg.1158, 435838.3.peg.536, 435838.3.peg.537, 435838.3.peg.1247, 435838.3.peg.1246